beta-Alanine metabolism - Flavihumibacter fluvii
KEGG pathway flc00410
Organism: Flavihumibacter fluvii (Prokaryotes > Bacteria > Bacteroidota > Flavihumibacter)
Derived from the reference map by orthology, which does not show that the pathway is active here.
Class: Metabolism > Metabolism of other amino acids

Reactions:
  3-Oxopropanoate => Acetyl-CoA. 3-Oxopropanoate + CoA + NAD+ <=> Acetyl-CoA + CO2 + NADH + H+ (R00705, EC 1.2.1.18, 1.2.1.27). Catalysed by malonate-semialdehyde dehydrogenase (acetylating) / methylmalonate-semialdehyde dehydrogenase: KJS93_20265.
  3-Oxopropanoate => Acetyl-CoA. 3-Oxopropanoate + CoA + NADP+ <=> Acetyl-CoA + CO2 + NADPH + H+ (R00706, EC 1.2.1.18). Catalysed by malonate-semialdehyde dehydrogenase (acetylating) / methylmalonate-semialdehyde dehydrogenase: KJS93_20265.
  beta-Alanine <=> 3-Oxopropanoate. beta-Alanine + 2-Oxoglutarate <=> 3-Oxopropanoate + L-Glutamate (R00908, EC 2.6.1.19, 2.6.1.55). Catalysed by 4-aminobutyrate aminotransferase / (S)-3-amino-2-methylpropionate transaminase / 5-aminovalerate transaminase: KJS93_15260, KJS93_15280; taurine---2-oxoglutarate transaminase: KJS93_10445.
  beta-Alanine => Pantothenate. ATP + (R)-Pantoate + beta-Alanine <=> AMP + Diphosphate + Pantothenate (R02473, EC 6.3.2.1). Catalysed by pantoate--beta-alanine ligase: panC (KJS93_08080).
  L-Aspartate => beta-Alanine. L-Aspartate <=> beta-Alanine + CO2 (R00489, EC 4.1.1.11). Catalysed by aspartate 1-decarboxylase: KJS93_08085.
  3-Aminopropanal => beta-Alanine. 3-Aminopropanal + NAD+ + H2O <=> beta-Alanine + NADH + H+ (R00904, EC 1.2.1.3). Catalysed by aldehyde dehydrogenase (NAD+): KJS93_19515.
  4-Aminobutyraldehyde => 4-Aminobutanoate. 4-Aminobutyraldehyde + NAD+ + H2O <=> 4-Aminobutanoate + NADH + H+ (R02549, EC 1.2.1.3). Catalysed by aldehyde dehydrogenase (NAD+): KJS93_19515.
